Organism: Candidatus Sodalis pierantonii str. SOPE. Proteins placed by automatic annotation (unreviewed entries).

Sub-pathway: deamido-NAD(+) from nicotinate D-ribonucleotide
Step 1 of 1: nicotinate-nucleotide adenylyltransferase (EC 2.7.7.18). Genes: nadD (SOPEG_1144, W0HMR9)
  nicotinate beta-D-ribonucleotide + ATP + H(+) = deamido-NAD(+) + diphosphate [RHEA:22860]

Sub-pathway: NAD(+) from deamido-NAD(+) (ammonia route)
Step 1 of 1: NAD(+) synthase (EC 6.3.1.5). Genes: nadE (SOPEG_2273, W0HJR6)
  deamido-NAD(+) + NH4(+) + ATP = AMP + diphosphate + NAD(+) + H(+) [RHEA:21188]

Sub-pathway: iminoaspartate from L-aspartate (oxidase route)
Step 1 of 1: L-aspartate oxidase (EC 1.4.3.16). Genes: nadB (SOPEG_3220, W0HLC0)
  L-aspartate + O2 = iminosuccinate + H2O2 [RHEA:25876]

Sub-pathway: quinolinate from iminoaspartate
Step 1 of 1: quinolinate synthase (EC 2.5.1.72). Genes: nadA (SOPEG_0708, W0HHN2)
  iminosuccinate + dihydroxyacetone phosphate = quinolinate + phosphate + 2 H2O + H(+) [RHEA:25888]

Not placed at a step:
Other members. Genes: nadC (SOPEG_2686, W0HQA6)

Pathway: NAD(+) biosynthesis (cofactor biosynthesis) in Candidatus Sodalis pierantonii str. SOPE.
